methylerythritol phosphate pathway II in Roseitalea porphyridii
Subsystem of Roseitalea-porphyridii (paromita98/RECONSTRUCTION-OF-GENOME-SCALE-METABOLIC-MODEL), a genome-scale metabolic model of Roseitalea porphyridii. It holds 13 reactions and 5 genes.

- CTP + 2-C-methyl-D-erythritol4-phosphate ⇌ PPi + 4--cytidine5-diphospho-2-C-methyl-D-erythritol in the cytosol. CTP: 2-C-Methyl-D-erythritol 4-phosphate cytidylyltransferase (EC 2.7.7.60), encoded by NZ_CP036532_1_1819332_1818148.
- ATP + 4--cytidine5-diphospho-2-C-methyl-D-erythritol → H+ + ADP + 2-phospho-4--cytidine5-diphospho-2-C-methyl-D-erythritol in the cytosol. ATP:4-(Cytidine 5'-diphospho)-2-C-methyl-D-erythritol 2-phosphotransferase (EC 2.7.1.148), no gene assigned.
- 2-phospho-4--cytidine5-diphospho-2-C-methyl-D-erythritol → CMP + 2-C-methyl-D-erythritol2-4-cyclodiphosphate in the cytosol. 2-Phospho-4-(cytidine 5'-diphospho)-2-C-methyl-D-erythritol CMP-lyase (cyclizing) (EC 4.6.1.12), encoded by NZ_CP036532_1_1819332_1818148.
- 2-C-methyl-D-erythritol2-4-cyclodiphosphate + Protein dithiol → H2O + 1-Hydroxy-2-methyl-2-butenyl 4-diphosphate + Protein disulfide in the cytosol. (E)-4-hydroxy-3-methylbut-2-en-1-yl-diphosphate:protein-disulfide (EC 1.17.7.1, 1.17.4.3), no gene assigned.
- H+ + NADPH + 1-Hydroxy-2-methyl-2-butenyl 4-diphosphate → H2O + NADP + Isopentenyldiphosphate in the cytosol. isopentenyl-diphosphate:NAD(P)+ oxidoreductase (EC 1.17.7.4, 1.17.1.2), encoded by NZ_CP036532_1_1008268_1009209.
- Isopentenyldiphosphate ⇌ DMAPP in the cytosol. Isopentenyl-diphosphate delta3-delta2-isomerase (EC 5.3.3.2), no gene assigned.
- H2O + NAD + DMAPP → H+ + NADH + 1-Hydroxy-2-methyl-2-butenyl 4-diphosphate in the cytosol. 1-hydroxy-2-methyl-2-(E)-butenyl 4-diphosphate reductase (dmpp) (EC 1.17.7.4, 1.17.1.2), encoded by NZ_CP036532_1_1008268_1009209.
- H+ + NADPH + 1-Hydroxy-2-methyl-2-butenyl 4-diphosphate → H2O + NADP + DMAPP in the cytosol. dimethyallyl diphosphate:NADP+ oxidoreductase (EC 1.17.7.4, 1.17.1.2), encoded by NZ_CP036532_1_1008268_1009209.
- H+ + NADH + 1-Hydroxy-2-methyl-2-butenyl 4-diphosphate → H2O + NAD + Isopentenyldiphosphate in the cytosol. isopentenyl-diphosphate:NAD+ oxidoreductase (EC 1.17.7.4, 1.17.1.2), encoded by NZ_CP036532_1_1008268_1009209.
- 2 H+ + 2-C-methyl-D-erythritol2-4-cyclodiphosphate + 2 Reducedferredoxin → H2O + 1-Hydroxy-2-methyl-2-butenyl 4-diphosphate + 2 Oxidizedferredoxin in the cytosol. (E)-4-hydroxy-3-methylbut-2-enyl-diphosphate synthase (EC 1.17.7.3), encoded by NZ_CP036532_1_153444_154676.
- H+ + Pyruvate + Glyceraldehyde3-phosphate → CO2 + 1-deoxy-D-xylulose5-phosphate in the cytosol. 1-Deoxy-D-xylulose-5-phosphate pyruvate-lyase (carboxylating) (EC 2.2.1.7, 4.1.3.37), encoded by NZ_CP036532_1_1082504_1084396.
- NADP + 2-C-methyl-D-erythritol4-phosphate ⇌ H+ + NADPH + 1-deoxy-D-xylulose5-phosphate in the cytosol. 1-Deoxy-D-xylulose-5-phosphate isomeroreductase (EC 1.1.1.267), encoded by NZ_CP036532_1_1080906_1082195.
- Isopentenyl phosphate ⇌ DMAP in the cytosol. Isopentenyl phosphate isomerase (EC 5.3.3.2), no gene assigned.